Starch and sucrose metabolism - Listeria seeligeri
KEGG pathway lsg00500
Organism: Listeria seeligeri (Prokaryotes > Bacteria > Bacilli > Listeria)
Genes are placed on KEGG's reference pathway by orthology. The organism may not use every step.
Class: Metabolism > Carbohydrate metabolism

[Reactions]
D-Glucose 1-phosphate => UDP-glucose. UTP + D-Glucose 1-phosphate <=> Diphosphate + UDP-glucose (R00289, EC 2.7.7.9). Catalysed by UTP--glucose-1-phosphate uridylyltransferase: galU (lse_0968).
D-Glucose 1-phosphate <=> D-Glucose 6-phosphate (R08639, EC 5.4.2.2). Catalysed by phosphoglucomutase: manB (lse_2375).
D-Glucose => D-Glucose 6-phosphate. ATP + D-Glucose <=> ADP + D-Glucose 6-phosphate (R00299, EC 2.7.1.2). Catalysed by glucokinase: glk (lse_1255).
beta-D-Glucose 1-phosphate <=> D-Glucose 6-phosphate (R11310, EC 5.4.2.6). Catalysed by beta-phosphoglucomutase: lse_2712.
D-Glucose 6-phosphate <=> D-Fructose 6-phosphate (R00771, EC 5.3.1.9). Catalysed by glucose-6-phosphate isomerase: lse_2273.
alpha,alpha'-Trehalose 6-phosphate => D-Glucose + D-Glucose 6-phosphate. H2O + alpha,alpha'-Trehalose 6-phosphate <=> D-Glucose + D-Glucose 6-phosphate (R00837, EC 3.2.1.122). Catalysed by maltose-6'-phosphate glucosidase: malH (lse_0101).
alpha,alpha-Trehalose => alpha,alpha'-Trehalose 6-phosphate. alpha,alpha-Trehalose + Protein N(pi)-phospho-L-histidine <=> alpha,alpha'-Trehalose 6-phosphate + Protein histidine (R02780, EC 2.7.1.201). Catalysed by sugar PTS system EIIA component: lse_0918, lse_0103; trehalose PTS system EIIBC or EIIBCA component: treB (lse_1171).
Cellobiose => D-Glucose. Cellobiose + H2O <=> 2 D-Glucose (R00306, EC 3.2.1.21). Catalysed by beta-glucosidase: lse_1529, lse_1700, lse_1012; beta-glucosidase: lse_0321.
Cellobiose => 6-Phospho-beta-D-glucosyl-(1,4)-D-glucose. Protein N(pi)-phospho-L-histidine + Cellobiose <=> Protein histidine + 6-Phospho-beta-D-glucosyl-(1,4)-D-glucose (R11172, EC 2.7.1.205). Catalysed by cellobiose PTS system EIIA component: lse_1528, lse_1690, lse_2238, lse_2591, celC (lse_2608), lse_2677; cellobiose PTS system EIIB component: lse_0323, lse_0776, lse_1530, lse_1691, lse_0985, lse_2279, lse_2589, ptcB (lse_2613), lse_2674; cellobiose PTS system EIIC component: lse_0322, lse_0777, lse_1531, lse_0803, lse_2590, celB (lse_2612), lse_2622, lse_2675.
6-Phospho-beta-D-glucosyl-(1,4)-D-glucose => D-Glucose 6-phosphate + D-Glucose. 6-Phospho-beta-D-glucosyl-(1,4)-D-glucose + H2O <=> D-Glucose + D-Glucose 6-phosphate (R00839, EC 3.2.1.86). Catalysed by 6-phospho-beta-glucosidase: lse_0449, lse_0435; 6-phospho-beta-glucosidase: lse_0017, lse_0290, lse_0306, bglB (lse_2609), lse_0253, lse_0246, lse_2673, lse_0482.
Cellodextrin => Cellobiose + D-Glucose. Cellodextrin + (n-2) H2O <=> (n-2) D-Glucose + Cellobiose (R02887, EC 3.2.1.21). Catalysed by beta-glucosidase: lse_1529, lse_1700, lse_1012; beta-glucosidase: lse_0321.
Starch <=> Dextrin + Maltose (R02112, EC 3.2.1.133). Catalysed by cyclomaltodextrinase / maltogenic alpha-amylase / neopullulanase: yvdF (lse_2115).
Maltose => D-Glucose. Maltose + H2O <=> 2 D-Glucose (R00028, EC 3.2.1.20). Catalysed by alpha-glucosidase: lse_0160.
Maltose => D-Glucose + beta-D-Glucose 1-phosphate. Maltose + Orthophosphate <=> D-Glucose + beta-D-Glucose 1-phosphate (R01555, EC 2.4.1.8). Catalysed by maltose phosphorylase: lse_2110.
Maltose => Maltose 6'-phosphate. Protein N(pi)-phospho-L-histidine + Maltose <=> Protein histidine + Maltose 6'-phosphate (R04111, EC 2.7.1.208). Catalysed by alpha-glucoside PTS system EIICB component: malP (lse_0100); sugar PTS system EIIA component: lse_0918, lse_0103.
Maltose 6'-phosphate => D-Glucose + D-Glucose 6-phosphate. H2O + Maltose 6'-phosphate <=> D-Glucose + D-Glucose 6-phosphate (R00838, EC 3.2.1.122). Catalysed by maltose-6'-phosphate glucosidase: malH.
Dextrin => D-Glucose. Dextrin + H2O <=> D-Glucose + Dextrin (R01791, EC 3.2.1.10). Catalysed by oligo-1,6-glucosidase: malL (lse_0161).
Cyclomaltodextrin => Maltodextrin. Cyclomaltodextrin + H2O <=> Maltodextrin (R03122, EC 3.2.1.54). Catalysed by cyclomaltodextrinase / maltogenic alpha-amylase / neopullulanase: yvdF.
Maltodextrin => Maltose. Maltodextrin + H2O <=> Maltose (R11262, EC 3.2.1.133). Catalysed by cyclomaltodextrinase / maltogenic alpha-amylase / neopullulanase: yvdF.
Sucrose => D-Glucose + D-Fructose. Sucrose + H2O <=> D-Fructose + D-Glucose (R00801, EC 3.2.1.10, 3.2.1.20). Catalysed by oligo-1,6-glucosidase: malL; alpha-glucosidase: lse_0160.
D-Fructose => D-Fructose 6-phosphate. ATP + D-Fructose <=> ADP + D-Fructose 6-phosphate (R00760, EC 2.7.1.4). Catalysed by fructokinase: lse_0708.
Sucrose => Sucrose 6-phosphate. Sucrose + Protein N(pi)-phospho-L-histidine <=> Sucrose 6-phosphate + Protein histidine (R00811, EC 2.7.1.211). Catalysed by sucrose PTS system EIIBCA or EIIBC component: lse_1579.
Isomaltose => D-Glucose. Isomaltose + H2O <=> alpha-D-Glucose + D-Glucose (R01718, EC 3.2.1.10). Catalysed by oligo-1,6-glucosidase: malL.
beta-D-Glucoside => D-Glucose. beta-D-Glucoside + H2O <=> D-Glucose + ROH (R03527, EC 3.2.1.21). Catalysed by beta-glucosidase: lse_1529, lse_1700, lse_1012; beta-glucosidase: lse_0321.
